# Solute transport > primary active transport > P-type ATPase superfamily > P1 family

Organism: Lupinus albus
Source: MapMan bin assignment (PLAZA 5.0)

Solute transport > primary active transport > P-type ATPase superfamily > P1 family > P1B-type heavy metal cation-transporting ATPase (HMA) (12):
Lalb_Chr04g0256531 Lalb_Chr07g0180611 Lalb_Chr07g0188341 Lalb_Chr07g0194361 Lalb_Chr09g0321041 Lalb_Chr09g0321051 Lalb_Chr10g0097841 Lalb_Chr12g0199521 Lalb_Chr15g0083811 Lalb_Chr16g0388921 Lalb_Chr18g0052291 Lalb_Chr23g0267981

Identifier: 24.1.2.1
Parent bin: Solute transport > primary active transport > P-type ATPase superfamily
Child terms with annotated genes: Solute transport > primary active transport > P-type ATPase superfamily > P1 family > P1B-type heavy metal cation-transporting ATPase (HMA) (12)
